Follicular Cyst
Mus musculus, Rat Genome Database disease ontology annotations

Cyst due to the occlusion of the duct of a follicle or small gland.

Identifier: DOID:9006379
Synonyms: Follicular Cysts
Parent terms: is a Cysts
Evidence codes: ISO sequence orthology

Genes annotated directly (2):
- Scarb1 (scavenger receptor class B, member 1): ISO from CTD PMID:20404351
- Notch2 (notch 2): ISO from CTD PMID:37277016
